Pathway: Nucleocytoplasmic transport - Methanococcus vannielii
KEGG pathway mvn03013
Organism: Methanococcus vannielii (Prokaryotes > Archaea > Methanobacteriota > Methanococcus)
Derived from the reference map by orthology, which does not show that the pathway is active here.
Class: Genetic Information Processing > Translation

The exchange of molecules between the nucleus and cytoplasm is mediated through nuclear pore complexes (NPCs) embedded in the nuclear envelope. The NPC is composed of highly conserved, distinct structural modules: the inner pore ring, the cytoplasmic and nuclear rings as well as the cytoplasmic filaments and the nuclear basket. Nuclear transport receptors (e.g. importins and exportins) mediate translocation of cargos through the NPC. Cargo proteins harbouring a nuclear export signal (NES) bind to exportins and Ran-GTP to form an export complex in the nucleoplasm. Nuclear export of bulk mRNA is provided by the non-karyopherin transport proteins TAP-p15 in a Ran-GTP-independent manner. Several EJC factors are known to function in mRNA export.

## Genes
Mevan_0680: translation elongation factor EF-1, subunit alpha [K03231]
Mevan_1307: NMD3 [K07562]
